Choline biosynthesis III

Organism: Leersia perrieri
Source: Plant Reactome R-LPE-1119276; GO: choline biosynthetic process (GO:0042425)

Inferred computationally, by protein orthology, from the curated rice pathway; names of forms and residue numbers follow that pathway's proteins.

Part of: Fatty acid and lipid metabolism

Steps in order:

Reaction 1: phosphoryl-choline+CTP->CDP-choline+diphosphate
ChoP + CTP → CDP-Cho + PPi
Compartment: cytosol
Catalysed by: choline-phosphate cytidylyltransferase, choline-phosphate cytidylyltransferase activity (EC 2.7.7.15)
Where:
  ChoP = phosphocholine
  CDP-Cho = CDP-choline
  choline-phosphate cytidylyltransferase = any of LPERR02G04810, LPERR10G15600, LPERR08G03660
Follows, from another pathway: Choline biosynthesis I
Followed by: step 2

Reaction 2: CDP-choline+1,2-diacylglycerol->phosphatidylcholine+CMP
DAG + CDP-Cho → PC + CMP
Compartment: cytosol
Catalysed by: LPERR06G06070, diacylglycerol cholinephosphotransferase activity (EC 2.7.8.2)
Where:
  DAG = 1,2-diacyl-sn-glycerol
  PC = 1,2-diacyl-sn-glycero-3-phosphocholine
  CMP = cytidine 5'-monophosphate(2-)
Followed by: step 3

Reaction 3: phosphatidylcholine+H2O->choline+1,2-diacylglycerol-3-phosphate
PC [cytosol] + H2O → PA [cytosol] + Cho [cytosol]
Catalysed by: phospholipase D [cytosol], D-type glycerophospholipase activity (EC 3.1.4.4)
Where:
  PA = phosphatidate(2-)
  Cho = choline
  phospholipase D = any of LPERR09G14040, LPERR06G17040, LPERR05G04340, LPERR03G01410, LPERR03G17250, LPERR07G08320, LPERR09G07420, LPERR06G17030, LPERR10G12530, LPERR01G04400

Genes (14): LPERR01G04400, LPERR02G04810, LPERR03G01410, LPERR03G17250, LPERR05G04340, LPERR06G06070, LPERR06G17030, LPERR06G17040, LPERR07G08320, LPERR08G03660, LPERR09G07420, LPERR09G14040, LPERR10G12530, LPERR10G15600